Proteasomal Pup-dependent pathway in Nonomuraea rhodomycinica

Class: Protein degradation. Proteins placed by automatic annotation (unreviewed entries).

Other members. Genes: pafA (HT134_16715, A0A7Y6IP01), prcB (HT134_16695, A0A7Y6MB04), pup (HT134_16685, A0A7Y6MCH4), prcA (HT134_16700, A0A7Y6MCP4)
